Opacimonas sp. LMIT016

Carbohydrate-active enzymes of this genome, by CAZy family (locus or protein name [GenBank protein]).
Taxonomy ID: 3399690
Lineage: cellular organisms; Bacteria; Pseudomonadati; Pseudomonadota; Gammaproteobacteria; Alteromonadales; Alteromonadaceae; Opacimonas
Glycoside Hydrolases (GH) in 28 proteins; GlycosylTransferases (GT) in 32 proteins; Carbohydrate Esterases (CE) in 2 proteins; Carbohydrate-Binding Modules (CBM) in 9 proteins

GH1
  ACM613_01985 [XPD35959.1]
GH3
  ACM613_04705 (NagZ) [XPD36467.1]
  ACM613_01995 [XPD35961.1]
  ACM613_09335 (NagZ) [XPD35109.1]
GH13
  ACM613_04535 (GtfA) [XPD36434.1]
  ACM613_10560 (GlgX) [XPD35338.1]
  ACM613_09210 [XPD35084.1]
  ACM613_09215 [XPD35085.1]
  ACM613_08080 [XPD34867.1]
  ACM613_04185 [XPD36371.1]
  ACM613_09155 [XPD35073.1]
  ACM613_08005 [XPD34855.1]
GH16
  ACM613_02005 [XPD35962.1]
  ACM613_04360 [XPD36403.1]
GH23
  ACM613_11420 (MltF) [XPD35495.1]
GH23+CBM50+CBM50+CBM50
  ACM613_10990 [XPD36768.1]
GH31
  ACM613_08010 [XPD34856.1]
GH77
  ACM613_10570 (MalQ) [XPD35340.1]
GH81
  ACM613_09975 [XPD35222.1]
GH97
  ACM613_03470 [XPD36239.1]
GH103
  ACM613_01715 [XPD35906.1]
GH108
  ACM613_01905 [XPD35944.1]
GH171
  ACM613_04710 [XPD36724.1]
GHnc
  ACM613_07050 [XPD34680.1]
  ACM613_08650 [XPD34974.1]
GT1
  ACM613_03765 [XPD36295.1]
GT2
  ACM613_05995 [XPD34488.1]
  ACM613_06910 [XPD34653.1]
  ACM613_01025 [XPD35776.1]
  ACM613_07790 (fragment) [XPD34815.1]
  ACM613_05950 [XPD34479.1]
GT4
  ACM613_05945 [XPD34478.1]
  ACM613_05965 [XPD34482.1]
  ACM613_07850 [XPD34824.1]
  ACM613_07825 [XPD34819.1]
  ACM613_05940 [XPD34477.1]
  ACM613_06915 [XPD34654.1]
  ACM613_05920 [XPD36692.1]
  ACM613_09290 (fragment) [XPD35100.1]
  ACM613_05990 [XPD34487.1]
GT4+GT4+GT4
  ACM613_06960 [XPD34663.1]
GT5
  ACM613_03855 (GlgA) [XPD36312.1]
GT9
  ACM613_03550 [XPD36254.1]
GT19
  ACM613_11460 (LpxB) [XPD35503.1]
GT25
  ACM613_03465 [XPD36238.1]
GT26
  ACM613_07875 (fragment) [XPD34829.1]
GT28
  ACM613_05705 (MurG) [XPD36652.1]
GT30
  ACM613_01745 [XPD35912.1]
GT35
  ACM613_09450 [XPD35130.1]
GT51
  ACM613_01685 (MrcB) [XPD35900.1]
  ACM613_01495 [XPD35863.1]
GT81
  ACM613_09150 [XPD35072.1]
GT119
  ACM613_05700 (FtsW) [XPD36651.1]
  ACM613_10490 (RodA) [XPD35324.1]
GT121
  ACM613_06950 [XPD34661.1]
GTnc
  ACM613_05975 [XPD34484.1]
  ACM613_06930 [XPD34657.1]
CE9
  ACM613_04940 (NagA) [XPD36510.1]
CE11
  ACM613_05730 (LpxC) [XPD36657.1]
CBM41+CBM48+GH13
  ACM613_10215 (PulA) [XPD35270.1]
CBM41+GH13
  ACM613_02035 [XPD35968.1]
CBM48+GH13
  ACM613_10565 (GlgB) [XPD35339.1]
CBM50
  ACM613_03385 [XPD36225.1]
  ACM613_04095 [XPD36354.1]
  ACM613_06190 (PilW) [XPD34524.1]
  ACM613_04895 [XPD36501.1]